1-deoxy-D-xylulose 5-phosphate biosynthesis in Mesorhizobium prunaredense

Class: Metabolic intermediate biosynthesis. Proteins placed by automatic annotation (unreviewed entries).

Sub-pathway: 1-deoxy-D-xylulose 5-phosphate from D-glyceraldehyde 3-phosphate and pyruvate
Step 1 of 1: 1-deoxy-D-xylulose-5-phosphate synthase (EC 2.2.1.7). Genes: dxs (BQ8794_50368, A0A1R3VEE2)
  D-glyceraldehyde 3-phosphate + pyruvate + H(+) = 1-deoxy-D-xylulose 5-phosphate + CO2 [RHEA:12605]
